NAD(+) biosynthesis in Hafnia paralvei

Class: Cofactor biosynthesis. Proteins placed by automatic annotation (unreviewed entries).

Sub-pathway: iminoaspartate from L-aspartate (oxidase route)
Step 1 of 1: L-aspartate oxidase (EC 1.4.3.16). Genes: CJD50_00605 (A0A2A2MGC7)
  L-aspartate + O2 = iminosuccinate + H2O2 [RHEA:25876]

Sub-pathway: nicotinate D-ribonucleotide from nicotinate
Step 1 of 1: nicotinate phosphoribosyltransferase (EC 6.3.4.21). Genes: pncB (CJD50_03160, A0A2A2MH86)
  5-phospho-alpha-D-ribose 1-diphosphate + nicotinate + ATP + H2O = nicotinate beta-D-ribonucleotide + ADP + phosphate + diphosphate [RHEA:36163]

Sub-pathway: quinolinate from iminoaspartate
Step 1 of 1: quinolinate synthase (EC 2.5.1.72). Genes: nadA (CJD50_01640, A0A2A2MHL1)
  iminosuccinate + dihydroxyacetone phosphate = quinolinate + phosphate + 2 H2O + H(+) [RHEA:25888]

Sub-pathway: nicotinate D-ribonucleotide from quinolinate
Step 1 of 1: nicotinate-nucleotide diphosphorylase (carboxylating) (EC 2.4.2.19). Genes: CJD50_10340 (A0A2A2MD84)
  nicotinate beta-D-ribonucleotide + CO2 + diphosphate = quinolinate + 5-phospho-alpha-D-ribose 1-diphosphate + 2 H(+) [RHEA:12733]

Sub-pathway: deamido-NAD(+) from nicotinate D-ribonucleotide
Step 1 of 1: nicotinate-nucleotide adenylyltransferase (EC 2.7.7.18). Genes: nadD (CJD50_01210, A0A2A2MGB0)
  nicotinate beta-D-ribonucleotide + ATP + H(+) = deamido-NAD(+) + diphosphate [RHEA:22860]

Sub-pathway: NAD(+) from deamido-NAD(+) (L-Gln route)
Step 1 of 1: NAD(+) synthase (glutamine-hydrolyzing) (EC 6.3.5.1). Genes: nadE (CJD50_09740, A0A2A2MCW9)
  deamido-NAD(+) + L-glutamine + ATP + H2O = L-glutamate + AMP + diphosphate + NAD(+) + H(+) [RHEA:24384]
